Glycerol degradation via glycerol kinase pathway in Mariniphaga sediminis

Class: Polyol metabolism. Proteins placed by automatic annotation (unreviewed entries).

Sub-pathway: sn-glycerol 3-phosphate from glycerol
Step 1 of 1: glycerol kinase (EC 2.7.1.30). Genes: glpK (D1164_16420, A0A399D078)
  glycerol + ATP = sn-glycerol 3-phosphate + ADP + H(+) [RHEA:21644]
